Organism: Crocuta crocuta. Proteins placed by automatic annotation (unreviewed entries).

Sub-pathway: glutaryl-CoA from L-lysine
Step 6 of 6: dihydrolipoyllysine-residue succinyltransferase (EC 2.3.1.61). Genes: Dlst (FOF47_R09666, A0A6G1A637)
  N(6)-[(R)-dihydrolipoyl]-L-lysyl-[protein] + succinyl-CoA = N(6)-[(R)-S(8)-succinyldihydrolipoyl]-L-lysyl-[protein] + CoA [RHEA:15213]

Pathway: L-lysine degradation via saccharopine pathway (amino-acid degradation) in Crocuta crocuta.
